MapMan bin: Amino acid metabolism > biosynthesis > aspartate family > aspartate-derived amino acids > methionine > salvage pathway > methylthioribose-1-phosphate isomerase (MTI)
Species: Pisum sativum
Database: MapMan bin assignment (PLAZA 5.0)
Identifier: 4.1.2.2.6.4.3
Parent bin: Amino acid metabolism > biosynthesis > aspartate family > aspartate-derived amino acids > methionine > salvage pathway

Genes assigned to this bin (1):
- Psat1g135040
